Phosphatidylcholine biosynthesis in Meira miltonrushii

Class: Phospholipid metabolism. Proteins placed by automatic annotation (unreviewed entries).

Member: phosphatidylethanolamine N-methyltransferase (EC 2.1.1.17). Genes: FA14DRAFT_144289 (A0A316VBE5)
  a 1,2-diacyl-sn-glycero-3-phosphoethanolamine + S-adenosyl-L-methionine = a 1,2-diacyl-sn-glycero-3-phospho-N-methylethanolamine + S-adenosyl-L-homocysteine + H(+) [RHEA:11164]
Member: phosphatidyl-N-methylethanolamine N-methyltransferase (EC 2.1.1.71). Genes: FA14DRAFT_167667 (A0A316VDG9)
  a 1,2-diacyl-sn-glycero-3-phospho-N,N-dimethylethanolamine + S-adenosyl-L-methionine = a 1,2-diacyl-sn-glycero-3-phosphocholine + S-adenosyl-L-homocysteine + H(+) [RHEA:32739]
  a 1,2-diacyl-sn-glycero-3-phospho-N-methylethanolamine + S-adenosyl-L-methionine = a 1,2-diacyl-sn-glycero-3-phospho-N,N-dimethylethanolamine + S-adenosyl-L-homocysteine + H(+) [RHEA:32735]
